Organism: Novosphingobium mathurense. Proteins placed by automatic annotation (unreviewed entries).

Other members. Genes: SAMN06295987_10656 (A0A1U6IFF7)

Pathway: S-adenosyl-L-methionine biosynthesis (amino-acid biosynthesis) in Novosphingobium mathurense.
